A KEGG organism pathway
Organism: Fermentimonas caenicola (Prokaryotes > Bacteria > Bacteroidota > Fermentimonas)
The steps and any description are KEGG's general ones. This genome's genes are matched to them by orthology.
Only part of this genome's gene assignments is listed here.

[Reactions]
- L-Glutamate => L-Glutamyl-tRNA(Glu). tRNA(Glu) + L-Glutamate + ATP <=> L-Glutamyl-tRNA(Glu) + Diphosphate + AMP (R05578, EC 6.1.1.17). Catalysed by glutamyl-tRNA synthetase: gltX (ING2E5B_1905).
- Hydroxymethylbilane => Uroporphyrinogen III. Hydroxymethylbilane <=> Uroporphyrinogen III + H2O (R03165, EC 4.2.1.75). Catalysed by uroporphyrinogen-III synthase: hemD (ING2E5B_0170).
- Heme => 5-Oxo-delta-bilirubin + Fe2+. Heme + 5 Reduced acceptor + 4 Oxygen <=> 5-Oxo-delta-bilirubin + Fe2+ + Formaldehyde + 5 Acceptor + 4 H2O (R10468, EC 1.14.99.48). Catalysed by heme oxygenase (staphylobilin-producing): ING2E5B_1869.

The pathway described above: Porphyrin metabolism - Fermentimonas caenicola
KEGG pathway pbt00860
Class: Metabolism > Metabolism of cofactors and vitamins
